Gut microbiome atlas model msp_1150: Glycerolipid metabolism
Organism: unclassified Ruminococcaceae (metagenomic species pangenome msp_1150)
11 reactions.
The model file names no subsystems; reactions are grouped by the subsystem or pathway that their identifiers have in BiGG, VMH, KEGG or MetaCyc, so a group may be only a fragment of its pathway.

1. Glycerol:NAD+ oxidoreductase, EC 1.1.1.1, 1.1.1.2, 1.1.1.21, 1.1.1.72
   NADH + H+ + D-Glyceraldehyde => NAD + Glycerol  (cytosol)

2. ATP:glycerol 3-phosphotransferase, EC 2.7.1.30
   ATP + Glycerol => ADP + Glycerol-3-phosphate  (cytosol)

3. acyl-CoA:sn-glycerol-3-phosphate 1-O-acyltransferase, EC 2.3.1.15
   Glycerol-3-phosphate + Acyl-CoA => CoA + 1-Acyl-sn-glycerol 3-phosphate  (cytosol)

4. 1-acylglycerol-3-phosphate O-acyltransferase, EC 2.3.1.51
   1-Acyl-sn-glycerol 3-phosphate + Acyl-CoA => CoA + 1,2-diacyl-sn-glycerol 3-phosphate  (cytosol)

5. Glycerol:NADP+ oxidoreductase, EC 1.1.1.1, 1.1.1.2, 1.1.1.21, 1.1.1.72
   NADPH + H+ + D-Glyceraldehyde => NADP + Glycerol  (cytosol)

6. Phosphatidylglycerol:membrane-derived-oligosaccharide-D-glucose, EC 2.7.8.20
   Phosphatidylglycerol + Diglucosyl-diacylglycerol <=> 1,2-Diacyl-sn-glycerol + Glycerophosphoglycoglycerolipid  (cytosol)

7. ATP:1,2-diacylglycerol 3-phosphotransferase, EC 2.7.1.107
   ATP + 1,2-Diacyl-sn-glycerol => ADP + 1,2-diacyl-sn-glycerol 3-phosphate  (cytosol)

8. 1,2-Diacyl-sn-glycerol acylhydrolase, EC 3.1.1.3, 3.1.1.79
   H2O + 1,2-Diacyl-sn-glycerol => Carboxylic acid + H+ + Glyceride  (cytosol)

9. Glycerol-ester acylhydrolase, EC 3.1.1.23, 3.1.1.79
   H2O + Glyceride => Carboxylic acid + H+ + Glycerol  (cytosol)

10. UDPglucose:1,2-diacylglycerol 3-D-glucosyltransferase, EC 2.4.1.157
   UDP-glucose + 1,2-Diacyl-sn-glycerol <=> UDP + Glcbeta1->3acyl2Gro  (cytosol)

11. Digalactosyl-diacylglycerol galactohydrolase, EC 3.2.1.22
   H2O + DGDG => Galactose + MGDG  (cytosol)